Organism: Escherichia coli (strain B / REL606)
Category: Metabolite Pathway / Metabolic
Propagated by homology from SMP0002073

Summary
The pathway begins with the introduction of deoxycytidine into the cytosol, either through a nupG symporter or a nupC symporter. Once inside it is deaminated when reacting with a water molecule, a hydrogen ion and a deoxycytidine deaminase resulting in the release of an ammonium and a deoxyuridine. Deoxyuridine can also be imported through a nupG symporter or a nupC symporter. Deoxyuridine can react with an ATP through a deoxyuridine kinase resulting in the release of a ADP , a hydrogen ion and a dUMP. Deoxyuridine can also react with a phosphate through a uracil phosphorylase resulting in the release of a uracil and a deoxy-alpha-D-ribose 1-phosphate. This compound in turn reacts with a thymine through a thymidine phosphorylase resulting in the release of a phosphate and a thymidine. Thymidine in turn reacts with an ATP through a thymidine kinase resulting in a release of an ADP, a hydrogen ion and a dTMP

Genes in the diagram
yeaL, rutA, trmA

Compounds and other labels in the diagram
5-Thymidylic acid; Adenosine diphosphate; Adenosine triphosphate; Ammonium; Deoxycytidine; Deoxyribose 1-phosphate; Deoxyuridine; Hydrogen Ion; Phosphate; Thymidine; Thymine; Uracil; Water

Pathway: Salvage Pathways of Pyrimidine Deoxyribonucleotides (SMP0474789)